Tetrahydrofolylpolyglutamate biosynthesis in Atta cephalotes

Class: Cofactor biosynthesis. Proteins placed by automatic annotation (unreviewed entries).

Member: tetrahydrofolate synthase (EC 6.3.2.17). Genes: 105624648 (A0A158NV37)
  (6S)-5,6,7,8-tetrahydrofolyl-(gamma-L-Glu)(n) + L-glutamate + ATP = (6S)-5,6,7,8-tetrahydrofolyl-(gamma-L-Glu)(n+1) + ADP + phosphate + H(+) [RHEA:10580]
